Organism: candidate division MSBL1 archaeon SCGC-AAA261O19. Proteins placed by automatic annotation (unreviewed entries).

Sub-pathway: sirohydrochlorin from precorrin-2
Step 1 of 1: precorrin-2 dehydrogenase (EC 1.3.1.76). Genes: AKJ48_00520 (A0A133VF16)
  precorrin-2 + NAD(+) = sirohydrochlorin + NADH + 2 H(+) [RHEA:15613]

Pathway: siroheme biosynthesis (porphyrin-containing compound metabolism) in candidate division MSBL1 archaeon SCGC-AAA261O19.
